# Cell cycle organisation > DNA replication > telomere replication > telomerase ribonucleoprotein complex

Organism: Calamus simplicifolius
Source: MapMan bin assignment (PLAZA 5.0)

Cell cycle organisation > DNA replication > telomere replication > telomerase ribonucleoprotein complex > reverse transcriptase protein component TERT (1):
CALSI_Maker00038140

Cell cycle organisation > DNA replication > telomere replication > telomerase ribonucleoprotein complex > associated component POT (1):
CALSI_Maker00021978

Cell cycle organisation > DNA replication > telomere replication > telomerase ribonucleoprotein complex > associated TERT:POT-interacting component ARM (3):
CALSI_Maker00047616, CALSI_Maker00022121, CALSI_Maker00004309

Identifier: 13.2.5.1
Parent bin: Cell cycle organisation > DNA replication > telomere replication
Child terms with annotated genes: Cell cycle organisation > DNA replication > telomere replication > telomerase ribonucleoprotein complex > reverse transcriptase protein component TERT (1); Cell cycle organisation > DNA replication > telomere replication > telomerase ribonucleoprotein complex > associated component POT (1); Cell cycle organisation > DNA replication > telomere replication > telomerase ribonucleoprotein complex > associated TERT:POT-interacting component ARM (3)
